A KEGG organism pathway
Organism: Crocosphaera subtropica (Prokaryotes > Bacteria > Cyanobacteriota > Crocosphaera)
Projected from a reference pathway through KEGG orthologs, so not all of it need apply to this organism.

Genes
* mutS1 (cce_2152): DNA mismatch repair protein [K03555]
* mutS2 (cce_1888): DNA mismatch repair protein [K07456]
* mutL (cce_0299): DNA mismatch repair protein [K03572]
* cce_0635: hypothetical protein [K03657; EC 5.6.2.4]
* cce_2276: putative UvrD/REP helicase [K03657; EC 5.6.2.4]
* pcrA (cce_3987): ATP-dependent DNA helicase [K03657; EC 5.6.2.4]
* xseA (cce_5035): exodeoxyribonuclease VII large subunit [K03601; EC 3.1.11.6]
* xseB (cce_5034): putative exodeoxyribonuclease VII small subunit [K03602; EC 3.1.11.6]
* recJ1 (cce_0484): single-stranded-DNA-specific exonuclease [K07462; EC 3.1.-.-]
* recJ2 (cce_2425): single-strand-DNA-specific exonuclease [K07462; EC 3.1.-.-]
* ssb (cce_2001): single-stranded DNA-binding protein [K03111]
* ycf41 (cce_2200): putative YCF41 [K03111]
* dnaE-n (cce_4077): DNA polymerase III alpha subunit, N-terminal extein/intein [K02337; EC 2.7.7.7]
* dnaE-c (cce_4723): DNA polymerase III alpha subunit, C-terminal intein/extein [K02337; EC 2.7.7.7]
* dnaN1 (cce_1864): DNA polymerase III beta subunit [K02338; EC 2.7.7.7]
* dnaN2 (cce_4866): DNA polymerase III beta subunit [K02338; EC 2.7.7.7]
* dnaX (cce_2531): DNA polymerase III gamma and tau subunits [K02343; EC 2.7.7.7]
* cce_4945: DNA polymerase III gamma subunit [K02343; EC 2.7.7.7]
* cce_1671: putative DNA polymerase III, delta subunit [K02340; EC 2.7.7.7]
* cce_4946: putative DNA polymerase III, delta subunit [K02340; EC 2.7.7.7]
* holB (cce_4382): DNA polymerase III, delta prime subunit [K02341; EC 2.7.7.7]
* ligA (cce_1818): DNA ligase [K01972; EC 6.5.1.2]
* cce_0014: putative site-specific DNA-methyltransferase [K06223; EC 2.1.1.72]
* cce_1061: probable cytosine-specific DNA methyltransferase [K06223; EC 2.1.1.72]
* cce_2327: N6 adenine-specific DNA methyltransferase, D12 class [K06223; EC 2.1.1.72]

This pathway is Mismatch repair - Crocosphaera subtropica.
KEGG pathway cyt03430
Class: Genetic Information Processing > Replication and repair

DNA mismatch repair (MMR) is a highly conserved biological pathway that plays a key role in maintaining genomic stability. MMR corrects DNA mismatches generated during DNA replication, thereby preventing mutations from becoming permanent in dividing cells. MMR also suppresses homologous recombination and was recently shown to play a role in DNA damage signaling. Defects in MMR are associated with genome-wide instability, predisposition to certain types of cancer including HNPCC, resistance to certain chemotherapeutic agents, and abnormalities in meiosis and sterility in mammalian systems. The Escherichia coli MMR pathway has been extensively studied and is well characterized. In E. coli, the mismatch-activated MutS-MutL-ATP complex licenses MutH to incise the nearest unmethylated GATC sequence. UvrD and an exonuclease generate a gap. This gap is filled by pol III and DNA ligase. The GATC sites are then methylated by Dam. Several human MMR proteins have been identified based on their homology to E. coli MMR proteins. These include human homologs of MutS and MutL. Although E. coli MutS and MutL proteins are homodimers, human MutS and MutL homologs are heterodimers. The role of hemimethylated dGATC sites as a signal for strand discrimination is not conserved from E. coli to human. Human MMR is presumed to be nick-directed in vivo, and is thought to discriminate daughter and template strands using a strand-specific nick.
